Malonyl-CoA biosynthesis in Abyssicoccus albus

Class: Lipid metabolism. Proteins placed by automatic annotation (unreviewed entries).

Sub-pathway: malonyl-CoA from acetyl-CoA
Step 1 of 1: biotin carboxylase (EC 6.3.4.14). Genes: EDD62_1050 (A0A3N5BFD6), EDD62_0716 (A0A3N5C6U6)
  N(6)-biotinyl-L-lysyl-[protein] + hydrogencarbonate + ATP = N(6)-carboxybiotinyl-L-lysyl-[protein] + ADP + phosphate + H(+) [RHEA:13501]
Step 1 of 1: acetyl-CoA carboxytransferase (EC 2.1.3.15). Genes: accD (EDD62_0351, A0A3N5BRP7), accA (EDD62_0352, A0A3N5CJ41)
  N(6)-carboxybiotinyl-L-lysyl-[protein] + acetyl-CoA = N(6)-biotinyl-L-lysyl-[protein] + malonyl-CoA [RHEA:54728]
